1-deoxy-D-xylulose 5-phosphate biosynthesis in Neisseria animaloris

Class: Metabolic intermediate biosynthesis. Proteins placed by automatic annotation (unreviewed entries).

Sub-pathway: 1-deoxy-D-xylulose 5-phosphate from D-glyceraldehyde 3-phosphate and pyruvate
Step 1 of 1: 1-deoxy-D-xylulose-5-phosphate synthase (EC 2.2.1.7). Genes: dxs (NCTC12227_01639, A0A3S5A4U7)
  D-glyceraldehyde 3-phosphate + pyruvate + H(+) = 1-deoxy-D-xylulose 5-phosphate + CO2 [RHEA:12605]
